Clusters of the STRING functional association network
Organism: Hyphopichia burtonii NRRL Y-1933

Mixed, incl. Osmosensory signaling MAPK cascade, and FKBP-type peptidyl-prolyl cis-trans isomerase: A0A1E4RD68, A0A1E4RDX8, HYPBUDRAFT_153385, HYPBUDRAFT_157196, HYPBUDRAFT_152771
Chaperonin-mediated protein folding: HYPBUDRAFT_184247, A0A1E4RCK5, A0A1E4RDF2, HYPBUDRAFT_153723, A0A1E4REX1, HYPBUDRAFT_162638, A0A1E4RGH0, A0A1E4RH45, A0A1E4RKX8, A0A1E4RLT0, HYPBUDRAFT_9817, A0A1E4RP06, HYPBUDRAFT_152355, HYPBUDRAFT_154678, HYPBUDRAFT_146582, A0A1E4RSN0
Chaperonin TCP-1, conserved site: A0A1E4RCK5, A0A1E4RDF2, A0A1E4RGH0, A0A1E4RH45, A0A1E4RKX8, A0A1E4RLT0, A0A1E4RP06
Prefoldin: HYPBUDRAFT_153723, A0A1E4REX1, HYPBUDRAFT_152355, HYPBUDRAFT_154678, A0A1E4RSN0
Mixed, incl. PPIC-type PPIASE domain, and Peptidyl-threonine modification: A0A1E4RCL6, A0A1E4RE24, HYPBUDRAFT_153904, HYPBUDRAFT_153578, HYPBUDRAFT_149033, HYPBUDRAFT_110151, A0A1E4RJW2
Phosphorelay signal transduction system, and Stress-activated MAPK cascade: A0A1E4RC64, A0A1E4REI7, A0A1E4RFX1, A0A1E4RGL8, A0A1E4RH03, HYPBUDRAFT_153068, A0A1E4RL27, A0A1E4RMH9, A0A1E4RMP9, A0A1E4RRC9, A0A1E4RRH6
Mcs4 RR-MAPKKK complex, and Histidine phosphotransfer kinase activity: A0A1E4RC64, A0A1E4REI7, A0A1E4RMH9, A0A1E4RRC9, A0A1E4RRH6
Mixed, incl. Cysteine-type deubiquitinase activity, and RAF-independent MAPK1/3 activation: HYPBUDRAFT_233091, A0A1E4RF30, HYPBUDRAFT_157981, A0A1E4RFR3, HYPBUDRAFT_100406, HYPBUDRAFT_7505, HYPBUDRAFT_153670, HYPBUDRAFT_157460, A0A1E4RGB9, HYPBUDRAFT_153364, HYPBUDRAFT_90183, HYPBUDRAFT_152915, A0A1E4RIQ3, A0A1E4RK31, HYPBUDRAFT_156447, HYPBUDRAFT_152587, HYPBUDRAFT_107795, HYPBUDRAFT_156512, HYPBUDRAFT_105161, HYPBUDRAFT_4747, HYPBUDRAFT_104941, HYPBUDRAFT_100734, HYPBUDRAFT_95687, A0A1E4RSG7, HYPBUDRAFT_101237
Mixed, incl. Protein deubiquitination, and RAF-independent MAPK1/3 activation: HYPBUDRAFT_233091, HYPBUDRAFT_157460, HYPBUDRAFT_153364, HYPBUDRAFT_90183, HYPBUDRAFT_152915, A0A1E4RK31, HYPBUDRAFT_156447, HYPBUDRAFT_107795, HYPBUDRAFT_156512, HYPBUDRAFT_105161, HYPBUDRAFT_4747, HYPBUDRAFT_104941, HYPBUDRAFT_100734, HYPBUDRAFT_95687, A0A1E4RSG7, HYPBUDRAFT_101237
Mixed, incl. Ubiquitin associated domain, and Ubiquitin carboxyl-terminal hydrolase 14-like: HYPBUDRAFT_156447, HYPBUDRAFT_156512, HYPBUDRAFT_105161, HYPBUDRAFT_104941, A0A1E4RSG7, HYPBUDRAFT_101237
Mixed, incl. Structural constituent of chromatin, and Histone lysine methylation: A0A1E4RBQ8, A0A1E4RBR4, HYPBUDRAFT_237790, HYPBUDRAFT_115150, HYPBUDRAFT_99256, A0A1E4RD47, A0A1E4RDA0, A0A1E4RE66, HYPBUDRAFT_113197, A0A1E4RFZ9, HYPBUDRAFT_12753, A0A1E4RG31, A0A1E4RGI6, A0A1E4RH17, A0A1E4RH52, A0A1E4RI78, A0A1E4RIH4, HYPBUDRAFT_153030, A0A1E4RIU9, A0A1E4RIV0, A0A1E4RJ20, HYPBUDRAFT_161010, A0A1E4RK17, A0A1E4RK21, A0A1E4RK30, HYPBUDRAFT_156603, A0A1E4RKV5, A0A1E4RL53, A0A1E4RLN3, A0A1E4RM82, HYPBUDRAFT_188316, HYPBUDRAFT_147328, A0A1E4RP40, HYPBUDRAFT_238991, A0A1E4RPA5, A0A1E4RPE0, A0A1E4RPR0, HYPBUDRAFT_145785, A0A1E4RQD0, HYPBUDRAFT_151465, HYPBUDRAFT_151538, A0A1E4RSC2
Mixed, incl. Sterile alpha motif., and NUDIX hydrolase, conserved site: HYPBUDRAFT_157460, HYPBUDRAFT_153364, HYPBUDRAFT_90183, HYPBUDRAFT_152915, A0A1E4RK31, HYPBUDRAFT_107795, HYPBUDRAFT_4747
Mixed, incl. Histone lysine methylation, and Structural constituent of chromatin: A0A1E4RBQ8, HYPBUDRAFT_237790, HYPBUDRAFT_115150, HYPBUDRAFT_99256, A0A1E4RD47, A0A1E4RE66, HYPBUDRAFT_113197, A0A1E4RFZ9, HYPBUDRAFT_12753, A0A1E4RG31, A0A1E4RH17, A0A1E4RH52, A0A1E4RI78, A0A1E4RIH4, HYPBUDRAFT_153030, A0A1E4RIV0, A0A1E4RJ20, HYPBUDRAFT_161010, A0A1E4RK21, A0A1E4RK30, HYPBUDRAFT_156603, A0A1E4RKV5, A0A1E4RL53, A0A1E4RLN3, HYPBUDRAFT_188316, HYPBUDRAFT_147328, A0A1E4RP40, HYPBUDRAFT_238991, A0A1E4RPA5, A0A1E4RPR0, HYPBUDRAFT_151465, HYPBUDRAFT_151538, A0A1E4RSC2
Ubiquitin carboxyl-terminal hydrolase, and Vitamin B6 transport: A0A1E4RF30, HYPBUDRAFT_157981, A0A1E4RFR3, HYPBUDRAFT_100406, HYPBUDRAFT_153670
Mixed, incl. SAGA complex, and 7-methylguanosine mRNA capping: HYPBUDRAFT_96133, HYPBUDRAFT_115564, A0A1E4RCS0, A0A1E4RD43, HYPBUDRAFT_114369, A0A1E4RDU4, HYPBUDRAFT_12956, A0A1E4REV5, A0A1E4RF78, HYPBUDRAFT_127097, HYPBUDRAFT_153534, A0A1E4RFS2, A0A1E4RG25, A0A1E4RGD4, A0A1E4RGJ4, HYPBUDRAFT_216990, HYPBUDRAFT_110786, A0A1E4RHE1, A0A1E4RHE3, A0A1E4RI17, HYPBUDRAFT_148595, A0A1E4RI77, HYPBUDRAFT_109294, A0A1E4RIH5, A0A1E4RIQ0, A0A1E4RJ25, HYPBUDRAFT_125161, HYPBUDRAFT_125290, HYPBUDRAFT_153176, HYPBUDRAFT_152461, HYPBUDRAFT_156490, HYPBUDRAFT_198841, A0A1E4RKJ5, A0A1E4RKZ4, A0A1E4RL48, A0A1E4RLH0, HYPBUDRAFT_123589, A0A1E4RM20, HYPBUDRAFT_106590, HYPBUDRAFT_4534, HYPBUDRAFT_151995, A0A1E4RMX3, A0A1E4RN18, HYPBUDRAFT_152086, A0A1E4RNG4, HYPBUDRAFT_105491, SUS1, HYPBUDRAFT_91091, A0A1E4RQQ8, A0A1E4RQR9, HYPBUDRAFT_151462, HYPBUDRAFT_3838, A0A1E4RSC9, HYPBUDRAFT_159977, HYPBUDRAFT_151833
Mixed, incl. SAGA complex, and 7-methylguanosine mRNA capping: HYPBUDRAFT_96133, HYPBUDRAFT_115564, A0A1E4RD43, HYPBUDRAFT_114369, HYPBUDRAFT_12956, HYPBUDRAFT_127097, HYPBUDRAFT_153534, A0A1E4RGJ4, HYPBUDRAFT_216990, HYPBUDRAFT_110786, A0A1E4RHE1, A0A1E4RHE3, A0A1E4RI17, HYPBUDRAFT_148595, A0A1E4RI77, HYPBUDRAFT_109294, A0A1E4RIH5, A0A1E4RIQ0, HYPBUDRAFT_125161, HYPBUDRAFT_125290, HYPBUDRAFT_153176, HYPBUDRAFT_152461, HYPBUDRAFT_156490, HYPBUDRAFT_198841, A0A1E4RKJ5, A0A1E4RKZ4, A0A1E4RL48, A0A1E4RLH0, HYPBUDRAFT_123589, A0A1E4RM20, HYPBUDRAFT_106590, HYPBUDRAFT_4534, HYPBUDRAFT_151995, A0A1E4RMX3, A0A1E4RN18, HYPBUDRAFT_152086, HYPBUDRAFT_105491, SUS1, HYPBUDRAFT_91091, A0A1E4RQQ8, HYPBUDRAFT_151462, HYPBUDRAFT_3838, HYPBUDRAFT_159977, HYPBUDRAFT_151833
Mixed, incl. SAGA complex, and Flocculin type 3 repeat: HYPBUDRAFT_96133, HYPBUDRAFT_115564, A0A1E4RD43, HYPBUDRAFT_127097, HYPBUDRAFT_153534, HYPBUDRAFT_216990, HYPBUDRAFT_110786, A0A1E4RHE1, A0A1E4RI17, HYPBUDRAFT_148595, A0A1E4RI77, HYPBUDRAFT_109294, A0A1E4RIH5, HYPBUDRAFT_125161, HYPBUDRAFT_125290, HYPBUDRAFT_153176, HYPBUDRAFT_156490, HYPBUDRAFT_198841, A0A1E4RKZ4, A0A1E4RL48, A0A1E4RLH0, HYPBUDRAFT_123589, HYPBUDRAFT_106590, HYPBUDRAFT_4534, HYPBUDRAFT_151995, A0A1E4RMX3, A0A1E4RN18, HYPBUDRAFT_152086, HYPBUDRAFT_105491, SUS1, HYPBUDRAFT_91091, A0A1E4RQQ8, HYPBUDRAFT_151462, HYPBUDRAFT_3838, HYPBUDRAFT_159977, HYPBUDRAFT_151833
Mixed, incl. SAGA complex, and Flocculin type 3 repeat: HYPBUDRAFT_115564, A0A1E4RD43, HYPBUDRAFT_127097, HYPBUDRAFT_153534, HYPBUDRAFT_216990, A0A1E4RHE1, A0A1E4RI17, A0A1E4RI77, HYPBUDRAFT_109294, A0A1E4RIH5, HYPBUDRAFT_125161, HYPBUDRAFT_125290, HYPBUDRAFT_153176, HYPBUDRAFT_156490, HYPBUDRAFT_198841, A0A1E4RL48, A0A1E4RLH0, HYPBUDRAFT_123589, HYPBUDRAFT_4534, A0A1E4RMX3, A0A1E4RN18, HYPBUDRAFT_152086, HYPBUDRAFT_105491, SUS1, HYPBUDRAFT_91091, A0A1E4RQQ8, HYPBUDRAFT_151462, HYPBUDRAFT_159977, HYPBUDRAFT_151833
SAGA complex, and Fusaric acid resistance protein-like: HYPBUDRAFT_115564, HYPBUDRAFT_153534, A0A1E4RHE1, A0A1E4RI77, HYPBUDRAFT_109294, A0A1E4RIH5, HYPBUDRAFT_125161, HYPBUDRAFT_125290, HYPBUDRAFT_156490, HYPBUDRAFT_198841, A0A1E4RL48, A0A1E4RLH0, HYPBUDRAFT_123589, HYPBUDRAFT_4534, A0A1E4RN18, HYPBUDRAFT_152086, HYPBUDRAFT_105491, SUS1, HYPBUDRAFT_91091, A0A1E4RQQ8, HYPBUDRAFT_151462, HYPBUDRAFT_159977, HYPBUDRAFT_151833
SAGA complex, and Histone deubiquitination: HYPBUDRAFT_153534, A0A1E4RHE1, A0A1E4RI77, A0A1E4RIH5, HYPBUDRAFT_125161, HYPBUDRAFT_156490, A0A1E4RL48, A0A1E4RLH0, HYPBUDRAFT_123589, A0A1E4RN18, HYPBUDRAFT_152086, HYPBUDRAFT_105491, SUS1, HYPBUDRAFT_91091, A0A1E4RQQ8, HYPBUDRAFT_151462, HYPBUDRAFT_159977
Histone lysine methylation, and Structural constituent of chromatin: HYPBUDRAFT_115150, A0A1E4RD47, A0A1E4RE66, HYPBUDRAFT_113197, A0A1E4RFZ9, HYPBUDRAFT_12753, A0A1E4RH17, A0A1E4RH52, A0A1E4RI78, A0A1E4RIH4, HYPBUDRAFT_153030, A0A1E4RIV0, A0A1E4RJ20, HYPBUDRAFT_161010, A0A1E4RK21, A0A1E4RK30, HYPBUDRAFT_156603, A0A1E4RKV5, A0A1E4RL53, A0A1E4RLN3, HYPBUDRAFT_188316, A0A1E4RP40, A0A1E4RPA5, A0A1E4RPR0, HYPBUDRAFT_151465, HYPBUDRAFT_151538, A0A1E4RSC2
SAGA complex: A0A1E4RHE1, A0A1E4RI77, HYPBUDRAFT_156490, A0A1E4RL48, A0A1E4RLH0, A0A1E4RN18, HYPBUDRAFT_152086, SUS1, HYPBUDRAFT_91091, A0A1E4RQQ8, HYPBUDRAFT_159977
SAGA complex: A0A1E4RHE1, A0A1E4RL48, A0A1E4RLH0, HYPBUDRAFT_152086, A0A1E4RQQ8
Histone lysine methylation, and Nucleosome core: A0A1E4RD47, A0A1E4RE66, HYPBUDRAFT_113197, A0A1E4RH17, A0A1E4RH52, A0A1E4RI78, A0A1E4RIH4, HYPBUDRAFT_153030, A0A1E4RIV0, A0A1E4RJ20, HYPBUDRAFT_161010, A0A1E4RK21, A0A1E4RK30, HYPBUDRAFT_156603, A0A1E4RKV5, A0A1E4RL53, A0A1E4RLN3, A0A1E4RP40, A0A1E4RPA5, A0A1E4RPR0, HYPBUDRAFT_151465, HYPBUDRAFT_151538
Nucleosome core, and Histone-lysine N-methyltransferase activity: A0A1E4RD47, A0A1E4RE66, HYPBUDRAFT_113197, A0A1E4RH52, HYPBUDRAFT_153030, A0A1E4RJ20, HYPBUDRAFT_161010, A0A1E4RK30, HYPBUDRAFT_156603, A0A1E4RP40, A0A1E4RPA5, HYPBUDRAFT_151538
Histone-lysine N-methyltransferase activity, and Nucleosome core: A0A1E4RD47, A0A1E4RE66, A0A1E4RH52, A0A1E4RK30, HYPBUDRAFT_156603, A0A1E4RP40
Mixed, incl. Regulation of ribosomal protein gene transcription by RNA polymerase II, and Carbon catabolite activation of transcription from RNA polymerase II promoter: A0A1E4RCS0, A0A1E4RDU4, A0A1E4REV5, A0A1E4RF78, A0A1E4RFS2, A0A1E4RG25, A0A1E4RGD4, A0A1E4RJ25, A0A1E4RNG4, A0A1E4RQR9, A0A1E4RSC9
Mixed, incl. Quorum sensing, and TEA/ATTS domain: A0A1E4RCS0, A0A1E4RF78, A0A1E4RFS2, A0A1E4RG25, A0A1E4RGD4, A0A1E4RQR9
Regulation of ribosomal protein gene transcription by RNA polymerase II, and Telomere cap complex: A0A1E4RDU4, A0A1E4REV5, A0A1E4RJ25, A0A1E4RNG4, A0A1E4RSC9
RNA polymerase, and RNA polymerase core enzyme binding: A0A1E4RBN4, A0A1E4RBQ6, A0A1E4RBT5, HYPBUDRAFT_158879, HYPBUDRAFT_115036, A0A1E4RCP7, HYPBUDRAFT_114158, A0A1E4RDH6, HYPBUDRAFT_114612, A0A1E4RE30, A0A1E4RED9, HYPBUDRAFT_158104, A0A1E4RFS8, A0A1E4RFT7, HYPBUDRAFT_12727, A0A1E4RGG8, A0A1E4RGI8, HYPBUDRAFT_98814, HYPBUDRAFT_109438, A0A1E4RHT2, A0A1E4RHX6, A0A1E4RID4, HYPBUDRAFT_153107, A0A1E4RJL0, A0A1E4RK60, A0A1E4RKH7, HYPBUDRAFT_99518, HYPBUDRAFT_152766, HYPBUDRAFT_152821, HYPBUDRAFT_89572, HYPBUDRAFT_146921, A0A1E4RML2, HYPBUDRAFT_105789, A0A1E4RMP1, A0A1E4RN31, A0A1E4RNB2, HYPBUDRAFT_152096, A0A1E4RNM1, HYPBUDRAFT_155891, A0A1E4RNT7, HYPBUDRAFT_152215, HYPBUDRAFT_152207, A0A1E4RQI5, A0A1E4RQP1, A0A1E4RR31, HYPBUDRAFT_98648, HYPBUDRAFT_151510, HYPBUDRAFT_132576, HYPBUDRAFT_117837, HYPBUDRAFT_91138, HYPBUDRAFT_118720, HYPBUDRAFT_100919, HYPBUDRAFT_182436, A0A1E4RT93, A0A1E4RTE3, HYPBUDRAFT_151731
RNA Polymerase II Transcription Elongation, and Histone chaperone Rttp106-like: A0A1E4RBN4, A0A1E4RBT5, HYPBUDRAFT_158879, HYPBUDRAFT_114158, A0A1E4RE30, A0A1E4RED9, HYPBUDRAFT_158104, HYPBUDRAFT_12727, A0A1E4RGI8, HYPBUDRAFT_98814, HYPBUDRAFT_109438, A0A1E4RHT2, A0A1E4RID4, HYPBUDRAFT_153107, HYPBUDRAFT_89572, HYPBUDRAFT_146921, A0A1E4RNB2, HYPBUDRAFT_152096, A0A1E4RNM1, HYPBUDRAFT_152215, HYPBUDRAFT_152207, A0A1E4RQI5, A0A1E4RR31, HYPBUDRAFT_132576, HYPBUDRAFT_117837, HYPBUDRAFT_118720, A0A1E4RT93, A0A1E4RTE3
RNA Polymerase II Transcription Elongation: A0A1E4RBN4, A0A1E4RBT5, HYPBUDRAFT_158879, A0A1E4RE30, A0A1E4RED9, HYPBUDRAFT_158104, HYPBUDRAFT_12727, A0A1E4RGI8, HYPBUDRAFT_98814, HYPBUDRAFT_153107, HYPBUDRAFT_89572, A0A1E4RNB2, HYPBUDRAFT_152096, A0A1E4RNM1, HYPBUDRAFT_152207, A0A1E4RQI5, A0A1E4RR31, HYPBUDRAFT_132576, HYPBUDRAFT_117837, HYPBUDRAFT_118720, A0A1E4RT93, A0A1E4RTE3
RNA Polymerase II Transcription Elongation: A0A1E4RBN4, A0A1E4RBT5, HYPBUDRAFT_158879, A0A1E4RE30, A0A1E4RED9, HYPBUDRAFT_12727, A0A1E4RGI8, HYPBUDRAFT_98814, HYPBUDRAFT_153107, HYPBUDRAFT_89572, A0A1E4RNB2, HYPBUDRAFT_152096, HYPBUDRAFT_152207, A0A1E4RQI5, A0A1E4RR31, HYPBUDRAFT_117837, A0A1E4RTE3
RNA polymerase II, core complex, and RNA polymerase Rpb2, domain 5: HYPBUDRAFT_158879, A0A1E4RE30, HYPBUDRAFT_12727, A0A1E4RGI8, A0A1E4RNB2, HYPBUDRAFT_152096, HYPBUDRAFT_152207, A0A1E4RR31
RNA polymerase II C-terminal domain binding: A0A1E4RED9, HYPBUDRAFT_98814, HYPBUDRAFT_89572, A0A1E4RQI5, HYPBUDRAFT_117837
TFIIS/LEDGF domain superfamily, and Dephosphorylation of RNA polymerase II C-terminal domain: HYPBUDRAFT_158104, A0A1E4RNM1, HYPBUDRAFT_132576, HYPBUDRAFT_118720, A0A1E4RT93
RNA polymerase III complex, and RNA Polymerase I Transcription Initiation: A0A1E4RBQ6, HYPBUDRAFT_115036, A0A1E4RCP7, A0A1E4RDH6, HYPBUDRAFT_114612, A0A1E4RFS8, A0A1E4RFT7, A0A1E4RGG8, A0A1E4RHX6, A0A1E4RJL0, A0A1E4RK60, HYPBUDRAFT_99518, HYPBUDRAFT_152766, HYPBUDRAFT_152821, A0A1E4RML2, HYPBUDRAFT_105789, A0A1E4RMP1, A0A1E4RN31, A0A1E4RNT7, A0A1E4RQP1, HYPBUDRAFT_98648, HYPBUDRAFT_151510, HYPBUDRAFT_91138, HYPBUDRAFT_182436, HYPBUDRAFT_151731
RNA polymerase III complex: A0A1E4RBQ6, HYPBUDRAFT_114612, A0A1E4RJL0, HYPBUDRAFT_99518, HYPBUDRAFT_152821, HYPBUDRAFT_105789, A0A1E4RQP1, HYPBUDRAFT_98648, HYPBUDRAFT_151510, HYPBUDRAFT_182436, HYPBUDRAFT_151731
RNA polymerase III complex: A0A1E4RBQ6, HYPBUDRAFT_114612, HYPBUDRAFT_99518, HYPBUDRAFT_98648, HYPBUDRAFT_151510, HYPBUDRAFT_151731
RNA polymerase III complex: A0A1E4RJL0, HYPBUDRAFT_152821, HYPBUDRAFT_105789, A0A1E4RQP1, HYPBUDRAFT_182436
